One subsystem of EMBL GEMs Kosakonia cowanii 888 76, a genome-scale metabolic model of Kosakonia cowanii 888 76: 3 reactions and 4 genes.
The model file names no subsystems; reactions are grouped by the subsystem or pathway that their identifiers have in BiGG, VMH, KEGG or MetaCyc, so a group may be only a fragment of its pathway.

- NAD+ + R Acetoin -> H+ + NADH + Diacetyl in the cytosol. Acetoin dehydrogenase (EC 1.1.1.303), encoded by ODS25_RS03340.
- NADP+ + R Acetoin -> H+ + NADPH + Diacetyl in the cytosol. Acetoin dehydrogenase, encoded by ODS25_RS03340.
- CO2 + H2O <-> H+ + Bicarbonate in the cytosol. HCO3 equilibration reaction (EC 4.2.1.1), encoded by can or WP_054804265.1 or WP_076769716.1 (can also be spontaneous).

Genes: ODS25_RS03340, can, WP_054804265.1, WP_076769716.1

Subsystem: Butanoate metabolism